myo-inositol biosynthesis

Organism: Ostreococcus lucimarinus
Source: OlucimarinusCyc enzyme list, placed on PMN pathways by enzyme name (computationally predicted pathway/genome database)

Steps:
1. D-glucopyranose 6-phosphate => 1D-myo-inositol 3-monophosphate (EC 5.5.1.4; MYO-INOSITOL-1-PHOSPHATE-SYNTHASE-RXN)
   enzyme: inositol-3-phosphate synthase, encoded by E_GWEUK.2.168.1
2. 1D-myo-inositol 3-monophosphate + H2O => myo-inositol + phosphate (EC 3.1.3.25; MYO-INOSITOL-1OR-4-MONOPHOSPHATASE-RXN)
   no enzyme is linked to this step in the database

Genes (1): E_GWEUK.2.168.1

Identifier: PWY-2301
Pathway class: Cyclitol Biosynthesis
Evidence in the reference record: computational

Summary (from the reference record of this pathway):
Inositol is the generic name for 1,2,3,4,5,6-cyclohexanehexol. Epimerization of the six hydroxyl groups results in nine stereoisomers. myo-Inositol is the physiologically most common tereoisomer and is abundantly (but not universally) distributed throughout much of the biological system. myo-Inositol is an essential polyol in eukaryotes, where its phospholipid derivative phosphatidylinositol (PI) is an important constituent of phospholipid membranes. PI is also cleaved by phospholipase C to generate inositol phosphate (IP) and diacyglycerol, both of which are central cell signalling molecules. In prokaryotes inositol is not as widely spread as in eukaryotes. While it is commonly found in archaebacteria, where its derivatives serve an important role in osmotic protection at high temperatures [PMID 12220406], it is absent (or present in very low amounts) from most eubacteria, with the exception of the Actinomycetales group, which includes the streptomycetes, corynebacteria and mycobacteria. In these organisms a phosphorylated inositol is an intermediate in the synthesis of a major thiol called mycothiol [PMID 11544359]. Mycothiol is important in maintaining the redox balance in the cell, in protection from oxidative stress, and in cysteine storage. In addition, the corynebacteria and mycobacteria produce several cell wall lipoglycans from PI. In these compounds the lipid moieties which are attached to the PI act as anchors in the cell envelope. PI-containing molecules have been shown to be essential for growth of the fast-growing species Mycobacterium smegmatis, as mutants lacking PI synthase are not viable [PMID 10889206]. In most other eubacteria inositol compounds (small soluble molecules or lipids) are undetected or represent very minor components. Earlier work found that various strains of Escherichia coli, Salmonella enterica enterica serovar Typhimurium and Pseudomonas sp. did not contain any PI [PMID 4552305, 844323]. Later work discovered readily measurable amounts of PI and PI synthase in Pseudomonas syringae, Pantoea agglomerans, and Ice+ strains of Escherichia coli (these are strains that promote ice-nucleation) [PMID 1848220]. However, phosphatidylinositol in these Escherichia coli strains represents less than 0.01% of total phospholipid in the cells [PMID 1848220]. In all myo-inositol-producing organisms studied to date myo-inositol is produced via dephosphorylation of L-myo-inositol 1-phosphate, which is generated from glucose 6-phosphate in a rate-limiting step by L-myo-inositol 1-phosphate synthase (MIPS).
